Organism: Murinocardiopsis flavida. Proteins placed by automatic annotation (unreviewed entries).

Sub-pathway: L-threonine from L-aspartate
Step 1 of 5: aspartate kinase (EC 2.7.2.4). Genes: CLV63_11598 (A0A2P8DDY5)
  L-aspartate + ATP = 4-phospho-L-aspartate + ADP [RHEA:23776]
Step 2 of 5: aspartate-semialdehyde dehydrogenase (EC 1.2.1.11). Genes: asd (CLV63_12951, A0A2P8CUY6)
  L-aspartate 4-semialdehyde + phosphate + NADP(+) = 4-phospho-L-aspartate + NADPH + H(+) [RHEA:24284]
Step 3 of 5: homoserine dehydrogenase (EC 1.1.1.3). Genes: CLV63_12474 (A0A2P8CYD4)
  L-homoserine + NAD(+) = L-aspartate 4-semialdehyde + NADH + H(+) [RHEA:15757]
  L-homoserine + NADP(+) = L-aspartate 4-semialdehyde + NADPH + H(+) [RHEA:15761]
Step 4 of 5: homoserine kinase (EC 2.7.1.39). Genes: thrB (CLV63_12476, A0A2P8CYB0)
  L-homoserine + ATP = O-phospho-L-homoserine + ADP + H(+) [RHEA:13985]
Step 5 of 5: threonine synthase (EC 4.2.3.1). Genes: CLV63_12475 (A0A2P8CYB2)
  O-phospho-L-homoserine + H2O = L-threonine + phosphate [RHEA:10840]

Pathway: L-threonine biosynthesis (amino-acid biosynthesis) in Murinocardiopsis flavida.
